Organism: Spirodela polyrhiza
Source: MapMan bin assignment (PLAZA 5.0)

Genes assigned to this bin (4):
Spipo21G0037600, Spipo24G0027000, Spipo2G0012200, Spipo14G0013200

MapMan bin: Nutrient uptake > nitrogen assimilation > glutamate deamination > glutamate dehydrogenase
Identifier: 25.1.5.1
Parent bin: Nutrient uptake > nitrogen assimilation > glutamate deamination
